Pathway: Pentose and glucuronate interconversions - Xenorhabdus griffiniae
KEGG pathway xgr00040
Organism: Xenorhabdus griffiniae (Prokaryotes > Bacteria > Enterobacteria > Xenorhabdus)
Derived from the reference map by orthology, which does not show that the pathway is active here.
Only part of this genome's gene assignments is listed here.
Class: Metabolism > Carbohydrate metabolism

[Glucuronate degradation, glucuronate => pyruvate + glyceraldehyde-3P (module M00061, complete in this genome)]
(1) D-Glucuronate <=> D-Fructuronate (R01482, EC 5.3.1.12). Catalysed by glucuronate isomerase: uxaC (QL128_18420).
(2) D-Fructuronate <=> D-Mannonate. D-Mannonate + NAD+ <=> D-Fructuronate + NADH + H+ (R02454, EC 1.1.1.57). Catalysed by fructuronate reductase: QL128_18415.
(3) D-Mannonate <=> 2-Dehydro-3-deoxy-D-gluconate. D-Mannonate <=> 2-Dehydro-3-deoxy-D-gluconate + H2O (R05606, EC 4.2.1.8). Catalysed by mannonate dehydratase: uxuA (QL128_18410).
(4) 2-Dehydro-3-deoxy-D-gluconate <=> 2-Dehydro-3-deoxy-6-phospho-D-gluconate. ATP + 2-Dehydro-3-deoxy-D-gluconate <=> ADP + 2-Dehydro-3-deoxy-6-phospho-D-gluconate (R01541, EC 2.7.1.45). Catalysed by 2-dehydro-3-deoxygluconokinase: QL128_18425.
(5) 2-Dehydro-3-deoxy-6-phospho-D-gluconate <=> Pyruvate + D-Glyceraldehyde 3-phosphate. 2-Dehydro-3-deoxy-6-phospho-D-gluconate <=> D-Glyceraldehyde 3-phosphate + Pyruvate (R05605, EC 4.1.2.14). Catalysed by 2-dehydro-3-deoxyphosphogluconate aldolase / (4S)-4-hydroxy-2-oxoglutarate aldolase: QL128_18430.

[Further reactions]
UDP-glucose <=> UDP-glucuronate. UDP-glucose + H2O + 2 NAD+ <=> UDP-glucuronate + 2 NADH + 2 H+ (R00286, EC 1.1.1.22). Catalysed by UDPglucose 6-dehydrogenase: QL128_09800.
Xylitol <=> D-Xylulose. Xylitol + NAD+ <=> D-Xylulose + NADH + H+ (R01896, EC 1.1.1.14). Catalysed by L-iditol 2-dehydrogenase: QL128_01765.
D-Glucose 1-phosphate => UDP-glucose. UTP + D-Glucose 1-phosphate <=> Diphosphate + UDP-glucose (R00289, EC 2.7.7.9). Catalysed by UTP--glucose-1-phosphate uridylyltransferase: galU (QL128_09795).
D-Galacturonate <=> D-Tagaturonate (R01983, EC 5.3.1.12). Catalysed by glucuronate isomerase: uxaC.
D-Ribulose 5-phosphate <=> D-Xylulose 5-phosphate (R01529, EC 5.1.3.1). Catalysed by ribulose-phosphate 3-epimerase: rpe (QL128_00250).
D-Ribulose 1-phosphate <=> Glycerone phosphate + Glycolaldehyde (R12696, EC 4.1.2.17). Catalysed by L-fuculose-phosphate aldolase: QL128_06715.

[Modules complete in this genome]
Glucuronate degradation, glucuronate => pyruvate + glyceraldehyde-3P (M00061)
